3-deoxy-D-manno-octulosonate biosynthesis in Chromobacterium sinusclupearum

Class: Carbohydrate biosynthesis. Proteins placed by automatic annotation (unreviewed entries).

Sub-pathway: 3-deoxy-D-manno-octulosonate from D-ribulose 5-phosphate
Step 2 of 3: 3-deoxy-8-phosphooctulonate synthase (EC 2.5.1.55). Genes: C2134_11990 (A0A2K4MM68), C2134_08475 (A0A2K4MPW2)
  D-arabinose 5-phosphate + phosphoenolpyruvate + H2O = 3-deoxy-alpha-D-manno-2-octulosonate-8-phosphate + phosphate [RHEA:14053]
